A KEGG organism pathway
Organism: Massilia varians (Prokaryotes > Bacteria > Betaproteobacteria > Massilia)
Derived from the reference map by orthology, which does not show that the pathway is active here.

[Reaction sequence 1 (genes listed for only part of it)]
1. Phenylacetic acid => Phenylacetyl-CoA. ATP + Phenylacetic acid + CoA <=> AMP + Diphosphate + Phenylacetyl-CoA (R02539, EC 6.2.1.30). Catalysed by phenylacetate-CoA ligase: paaK (MasN3_45730).
2. Phenylacetyl-CoA => 2-(1,2-Epoxy-1,2-dihydrophenyl)acetyl-CoA. Phenylacetyl-CoA + Oxygen + NADPH + H+ <=> 2-(1,2-Epoxy-1,2-dihydrophenyl)acetyl-CoA + H2O + NADP+ (R09838, EC 1.14.13.149). Catalysed by ring-1,2-phenylacetyl-CoA epoxidase subunit PaaA: paaA (MasN3_45810); ring-1,2-phenylacetyl-CoA epoxidase subunit PaaB: paaB (MasN3_45800); ring-1,2-phenylacetyl-CoA epoxidase subunit PaaC: paaC (MasN3_45790); ring-1,2-phenylacetyl-CoA epoxidase subunit PaaD: paaD (MasN3_45780); ring-1,2-phenylacetyl-CoA epoxidase subunit PaaE: paaE (MasN3_45770).
3. 2-(1,2-Epoxy-1,2-dihydrophenyl)acetyl-CoA <=> 2-Oxepin-2(3H)-ylideneacetyl-CoA (R09837, EC 5.3.3.18). Catalysed by 2-(1,2-epoxy-1,2-dihydrophenyl)acetyl-CoA isomerase: paaG (MasN3_45760).
4. 2-Oxepin-2(3H)-ylideneacetyl-CoA => 3-Oxo-5,6-dehydrosuberyl-CoA semialdehyde. 2-Oxepin-2(3H)-ylideneacetyl-CoA + H2O <=> 3-Oxo-5,6-dehydrosuberyl-CoA semialdehyde (R09836, EC 3.3.2.12). Catalysed by oxepin-CoA hydrolase / 3-oxo-5,6-dehydrosuberyl-CoA semialdehyde dehydrogenase: MasN3_45700.
5. 3-Oxo-5,6-dehydrosuberyl-CoA semialdehyde => 3-Oxo-5,6-dehydrosuberyl-CoA. 3-Oxo-5,6-dehydrosuberyl-CoA semialdehyde + NADP+ + H2O <=> 3-Oxo-5,6-dehydrosuberyl-CoA + NADPH + H+ (R09820, EC 1.2.1.91). Catalysed by oxepin-CoA hydrolase / 3-oxo-5,6-dehydrosuberyl-CoA semialdehyde dehydrogenase: MasN3_45700.
6. 3-Oxo-5,6-dehydrosuberyl-CoA => 5-Carboxy-2-pentenoyl-CoA. 3-Oxo-5,6-dehydrosuberyl-CoA + CoA <=> 5-Carboxy-2-pentenoyl-CoA + Acetyl-CoA (R09839, EC 2.3.1.223). Catalysed by 2-(1,2-epoxy-1,2-dihydrophenyl)acetyl-CoA isomerase: paaG.
7. 5-Carboxy-2-pentenoyl-CoA => (3S)-3-Hydroxyadipyl-CoA. Reaction R06942. No gene is listed for this step.
8. (3S)-3-Hydroxyadipyl-CoA => 3-Oxoadipyl-CoA. (3S)-3-Hydroxyadipyl-CoA + NAD+ <=> 3-Oxoadipyl-CoA + NADH + H+ (R06941, EC 1.1.1.157). Catalysed by 3-hydroxybutyryl-CoA dehydrogenase: MasN3_45750.
9. 3-Oxoadipyl-CoA => Succinyl-CoA. Reaction R00829. No gene is listed for this step.

[Further reactions]
- Phenylacetyl-CoA => Phenylacetic acid. Phenylacetyl-CoA + H2O <=> Phenylacetic acid + CoA (R09840, EC 3.1.2.-). Catalysed by acyl-CoA thioesterase: paaI (MasN3_45740).
- Phenylpyruvate <=> L-Phenylalanine. L-Phenylalanine + 2-Oxoglutarate <=> Phenylpyruvate + L-Glutamate (R00694, EC 2.6.1.57, 2.6.1.9). Catalysed by histidinol-phosphate aminotransferase: hisC2_1 (MasN3_00950), hisC2_2 (MasN3_16230); aromatic-amino-acid transaminase: aspC (MasN3_37100).
- D-Phenylalanine => Phenylpyruvate. D-Phenylalanine + H2O + Quinone <=> Phenylpyruvate + Ammonia + Hydroquinone (R01374, EC 1.4.5.1). Catalysed by D-amino-acid dehydrogenase: dadA2 (MasN3_01670), dadA (MasN3_12520).
- Phenylpyruvate => 2-Hydroxyphenylacetate. Phenylpyruvate + Oxygen <=> 2-Hydroxyphenylacetate + CO2 (R01372, EC 1.13.11.27). Catalysed by 4-hydroxyphenylpyruvate dioxygenase: MasN3_28240.
- 2-Phenylacetamide => Phenylacetic acid. 2-Phenylacetamide + H2O <=> Phenylacetic acid + Ammonia (R02540, EC 3.5.1.4). Catalysed by amidase: MasN3_34270, MasN3_36640.

Name of this pathway: Phenylalanine metabolism - Massilia varians
KEGG pathway mvar00360
Class: Metabolism > Amino acid metabolism
